Naphthalene degradation - Streptomyces cyaneogriseus
KEGG pathway scw00626
Organism: Streptomyces cyaneogriseus (Prokaryotes > Bacteria > Actinomycetota > Streptomyces)
Genes are placed on KEGG's reference pathway by orthology. The organism may not use every step.
Class: Metabolism > Xenobiotics biodegradation and metabolism

Reactions
1-Hydroxymethylnaphthalene => 1-Naphthaldehyde. 1-Hydroxymethylnaphthalene + NAD+ <=> 1-Naphthaldehyde + NADH + H+ (R06917, EC 1.1.1.1). Catalysed by S-(hydroxymethyl)glutathione dehydrogenase / alcohol dehydrogenase: TU94_07225; alcohol dehydrogenase, propanol-preferring: TU94_01660.
(2-Naphthyl)methanol => 2-Naphthaldehyde. (2-Naphthyl)methanol + NAD+ <=> 2-Naphthaldehyde + NADH + H+ (R06927, EC 1.1.1.1). Catalysed by S-(hydroxymethyl)glutathione dehydrogenase / alcohol dehydrogenase: TU94_07225; alcohol dehydrogenase, propanol-preferring: TU94_01660.
